Pyridoxal 5'-phosphate salvage in Colletotrichum higginsianum IMI 349063

Class: Cofactor metabolism. Proteins placed by automatic annotation (unreviewed entries).

Other members. Genes: CH63R_07787 (A0A1B7YAC6)
